Organism: Zostera marina
Source: MapMan bin assignment (PLAZA 5.0)

Genes assigned to this bin (2):
- Zosma05g26690
- Zosma01g35330

MapMan bin: RNA processing > RNA surveillance > mRNA deadenylation-dependent decay > mRNA helicase (DHH1/DDX6)
Identifier: 16.4.2.6
Parent bin: RNA processing > RNA surveillance > mRNA deadenylation-dependent decay
